Organism: Levilactobacillus hammesii DSM 16381. Proteins placed by automatic annotation (unreviewed entries).

Sub-pathway: ppGpp from GTP
Step 1 of 2: GTP diphosphokinase (EC 2.7.6.5). Genes: FD28_GL001690 (A0A0R1UXZ9)
  GTP + ATP = guanosine 3'-diphosphate 5'-triphosphate + AMP [RHEA:22088]

Not placed at a step:
Other members. Genes: FD28_GL000176 (A0A0R1UPH1), FD28_GL001017 (A0A0R1UQX1)

Pathway: ppGpp biosynthesis (purine metabolism) in Levilactobacillus hammesii DSM 16381.
